AGORA2 Intestinibacter bartlettii ERR1022418, a genome-scale metabolic model of Intestinibacter bartlettii ERR1022418: subsystems with one or two reactions
Reactions are grouped by the subsystem they have in other AGORA2 strains.

- acyl carrier protein + Acetyl-CoA ⇌ Acetyl-ACP + CoA in the cytoplasm. Acetyl Coenzyme A Acp Transacylase (EC 2.3.1.38), encoded by ERR1022418.contigs.RAST.CDS.1381 and ERR1022418.contigs.RAST.CDS.1376.
- acyl carrier protein + Malonyl-CoA ⇌ CoA + Malonyl-[acyl-carrier protein] in the cytoplasm. Malonyl Coenzyme A-Acp Transacylase (EC 2.3.1.85), encoded by ERR1022418.contigs.RAST.CDS.1379.
Subsystem: Fatty acid oxidation

- Holocarboxylase (biotin covalent bound to Lys residue of apoC) + ATP + Bicarbonate → ADP + Carboxybiotin-carboxyl-carrier protein + H+ + phosphate in the cytoplasm. biotin-carboxyl-carrier-protein:carbon-dioxide ligase (ADP-forming), encoded by ERR1022418.contigs.RAST.CDS.439 and ERR1022418.contigs.RAST.CDS.1382 and unknown gene and ERR1022418.contigs.RAST.CDS.1384.
Subsystem: Biotin metabolism

- 2-Carboxy-2,5-dihydro-5-oxofuran-2-acetate + H+ → 5-Oxo-4,5-dihydrofuran-2-acetate + CO2 in the cytoplasm. 4-carboxymuconolactone decarboxylase (EC 4.1.1.44), encoded by ERR1022418.contigs.RAST.CDS.1457.
Subsystem: Benzoate degradation

- dTTP + D-Glucose 1-phosphate + H+ → dTDP-glucose(2-) + Diphosphate in the cytoplasm. Glucose-1-Phosphate Thymidylyltransferase (EC 2.7.7.24), encoded by ERR1022418.contigs.RAST.CDS.1689.
- dTDP-glucose(2-) → dTDP-4-dehydro-6-deoxy-alpha-D-glucose(2-) + H2O in the cytoplasm. DTDPglucose 4, 6-Dehydratase (EC 4.2.1.46), encoded by ERR1022418.contigs.RAST.CDS.1688.
Subsystem: Nucleotide sugar metabolism

- L-Glutamyl-tRNA(Glu) + H+ + NADPH → L-Glutamate 1-semialdehyde + NADP+ + tRNA (Glu) in the cytoplasm. glutamyl-tRNA reductase (EC 1.2.1.70), encoded by ERR1022418.contigs.RAST.CDS.271.
- ATP + L-glutamate + tRNA (Glu) → AMP + L-Glutamyl-tRNA(Glu) + Diphosphate in the cytoplasm. Glutamyl-tRNA synthetase (EC 6.1.1.17), encoded by ERR1022418.contigs.RAST.CDS.396.
Subsystem: tRNA Charging

- GTP + H2O → 7,8-dihydroneopterin 3-triphosphate(4-) + Formate + H+ in the cytoplasm. GTP Cyclohydrolase I (EC 3.5.4.16), encoded by ERR1022418.contigs.RAST.CDS.2407.
Subsystem: Tetrahydrobiopterin metabolism

- CO2 + H2O ⇌ H+ + Bicarbonate in the cytoplasm. Carboxylic Acid Dissociation (EC 4.2.1.1), encoded by ERR1022418.contigs.RAST.CDS.1585.
Subsystem: Miscellaneous

- NADH + 2 Nitric oxide + 2 O2 → H+ + NAD+ + 2 Nitrate in the cytoplasm. nitric oxide dioxygenase (EC 1.14.12.17), encoded by ERR1022418.contigs.RAST.CDS.1478.
- NADPH + 2 Nitric oxide + 2 O2 → H+ + NADP+ + 2 Nitrate in the cytoplasm. nitric oxide dioxygenase (EC 1.14.12.17), encoded by ERR1022418.contigs.RAST.CDS.1478.
Subsystem: Nitrogen metabolism

- 2-Methylnaphthalene + Fumarate → Naphthyl-2-methyl-succinic acid in the cytoplasm. Spore photoproduct lyase (EC 4.1.99.-), encoded by ERR1022418.contigs.RAST.CDS.1263.
Subsystem: Naphthalene degradation

- H2O + Diphosphate → H+ + 2 phosphate in the cytoplasm. Inorganic Diphosphatase (EC 3.6.1.1), encoded by ERR1022418.contigs.RAST.CDS.322.
Subsystem: Oxidative phosphorylation

- H2O + Raffinose → D-Fructose + Melibiose in the cytoplasm. raffinose hydrolyzing enzyme (EC 3.2.1.26), encoded by ERR1022418.contigs.RAST.CDS.64 or ERR1022418.contigs.RAST.CDS.2399.
Subsystem: Plant polysaccharide degradation

- ATP + Lipoate ⇌ lipoyl-AMP(1-) + Diphosphate in the cytoplasm. RE1944 (EC 2.3.1.65), encoded by ERR1022418.contigs.RAST.CDS.2562.
Subsystem: Lipoate metabolism

- Isochorismate → Pyruvate + Salicylic acid, o-Hydroxybenzoic acid in the cytoplasm. Isochorismate pyruvate-lyase (salicylate-forming) (EC 4.1.99.-), encoded by ERR1022418.contigs.RAST.CDS.1263.
Subsystem: Biosynthesis of siderophore group nonribosomal peptides

- ATP + H2O + Selenide → AMP + phosphate + Selenophosphate in the cytoplasm. Selenophosphate Synthase (EC 2.7.9.3), encoded by ERR1022418.contigs.RAST.CDS.1607.
Subsystem: Selenoamino acid metabolism

- 2 H+ + 2 superoxide → Hydrogen peroxide + O2 in the cytoplasm. Superoxide Dismutase (EC 1.15.1.1), encoded by ERR1022418.contigs.RAST.CDS.2825.
- Hydrogen peroxide + Reduced thioredoxin → 2 H2O + Oxidized thioredoxin in the cytoplasm. hydrogen peroxide reductase (thioredoxin) (EC 1.11.1.7), encoded by ERR1022418.contigs.RAST.CDS.1863 or ERR1022418.contigs.RAST.CDS.2554.
Subsystem: ROS detoxification

- dTDP-4-dehydro-6-deoxy-L-mannose(2-) + H+ + NADPH ⇌ dTDP-L-rhamnose + NADP+ in the cytoplasm. dTDP-4-dehydrorhamnose reductase, reversible (EC 1.1.1.133), encoded by ERR1022418.contigs.RAST.CDS.1687.
Subsystem: Lipopolysaccharide biosynthesis

- H+ + NADPH + Oxidized thioredoxin ⇌ NADP+ + Reduced thioredoxin in the cytoplasm. Thioredoxin reductase (EC 1.8.1.9), encoded by ERR1022418.contigs.RAST.CDS.1864 or ERR1022418.contigs.RAST.CDS.2553.
Subsystem: Sulfur metabolism